1940621.7 (emmamglass/ProbioticsAndWomensHealth): Chlorocyclohexane and chlorobenzene degradation
Organism: Pseudomonas alloputida
16 reactions and 15 genes.
The model file names no subsystems; reactions are grouped by the subsystem or pathway that their identifiers have in BiGG, VMH, KEGG or MetaCyc, so a group may be only a fragment of its pathway.
The model names genes by KEGG entries, such as thaa:CFI11_09475. These are probably homologs, not this organism's own genes.

reaction | equation | compartment | EC | gene rule | PMID
rxn03599_c: Chloroacetic acid halidohydrolase | Chloroacetic acid + H2O <-> Cl- + Glycolate + H+ | cytosol | 3.8.1.2, 3.8.1.3 | thaa:CFI11_09475 | -
rxn20041_c: LINB2-RXN | 2,4,5-Trichloro-2,5-cyclohexadiene-1-ol + H2O <-> 2,5-Dichloro-2,5-cyclohexadiene-1,4-diol + H+ + Cl- | cytosol | 3.8.1.5 | hme:HFX_2390 or dia:Dtpsy_1592 | -
rxn20040_c: 1,3,4,6-Tetrachloro-1,4-cyclohexadiene chlorohydrolase | 1,3,4,6-Tetrachloro-1,4-cyclohexadiene + H2O <-> H+ + Cl- + 2,4,5-Trichloro-2,5-cyclohexadiene-1-ol | cytosol | 3.8.1.5 | hme:HFX_2390 or dia:Dtpsy_1592 | -
rxn07484_c: beta-hexachlorocyclohexane halidohydrolase | beta-BHC + H2O <-> beta-2,3,4,5,6-Pentachlorocyclohexanol + H+ + Cl- | cytosol | 3.8.1.5 | hme:HFX_2390 or dia:Dtpsy_1592 | -
rxn07485_c: beta-2,3,4,5,6-Pentachlorocyclohexanol halidohydrolase | H2O + beta-2,3,4,5,6-Pentachlorocyclohexanol <-> beta-2,3,5,6-Tetrachloro-1,4-cyclohexanediol + H+ + Cl- | cytosol | 3.8.1.5 | hme:HFX_2390 or dia:Dtpsy_1592 | -
rxn03691_c: rxn03691 | H+ + 3-Chloro-cis,cis-muconate <-> Protoanemonin + CO2 + Cl- | cytosol | 5.5.1.1 | ppu:PP_3715 | -
rxn03800_c: Protoanemonin lactonohydrolase | Protoanemonin + H2O <-> cis-Acetylacrylate + H+ | cytosol | 3.1.1.45 | iod:EJO50_03545 or nvn:NVIE_024180 or srub:C2R22_03425 or hyr:BSY239_2371 or xba:C7S18_18470 or llu:AKJ09_01258 | -
rxn38509_c: 4-carboxymethylenebut-2-en-4-olide lactonohydrolase | trans-4-Carboxymethylenebut-2-en-4-olide + H2O <-> Maleylacetate + H+ | cytosol | 3.1.1.45 | iod:EJO50_03545 or nvn:NVIE_024180 or srub:C2R22_03425 or hyr:BSY239_2371 or xba:C7S18_18470 or llu:AKJ09_01258 | -
rxn38059_c: 4-Carboxymethylenebut-2-en-4-olide lactonohydrolase | 4-Carboxymethylenebut-2-en-4-olide + H2O <-> H+ + Maleylacetate | cytosol | 3.1.1.45 | iod:EJO50_03545 or nvn:NVIE_024180 or srub:C2R22_03425 or hyr:BSY239_2371 or xba:C7S18_18470 or llu:AKJ09_01258 | -
rxn04650_c: 4-carboxymethylenebut-2-en-4-olide lactonohydrolase | 2,5-Dichloro-carboxymethylenebut-2-en-4-olide + H2O -> 2,5-Dichloro-4-oxohex-2-enedioate + H+ | cytosol | 3.1.1.45 | iod:EJO50_03545 or nvn:NVIE_024180 or srub:C2R22_03425 or hyr:BSY239_2371 or xba:C7S18_18470 or llu:AKJ09_01258 | -
rxn15998_c: 2,3,5-trichlorodienelactone lactonohydrolase | 2,3,5-Trichlorodienelactone + H2O -> 2,3,5-Trichloromaleylacetate + H+ | cytosol | 3.1.1.45 | iod:EJO50_03545 or nvn:NVIE_024180 or srub:C2R22_03425 or hyr:BSY239_2371 or xba:C7S18_18470 or llu:AKJ09_01258 | -
rxn15996_c: tetrachlorocatechol:oxygen 1,2-oxidoreductase | Tetrachloro-1,2-benzenediol + O2 -> Tetrachloro-cis,cis-muconate + H+ | cytosol | 1.13.11.1 | ppu:PP_3713 or ppu:PP_3166 | -
rxn03741_c: 4-Chlorophenol,Nadph:Oxygen Oxidoreductase (6-Hydroxylating) | p-Chlorophenol + NADPH + O2 + H+ -> H2O + NADP + 4-Chlorocatechol | cytosol | 1.14.13.-, 1.14.13.20, 1.14.13.7 | ppuh:B479_25850 | -
rxn03706_c: rxn03706 | 4-Chlorocatechol + O2 -> 5-Chloro-2-hydroxymuconic semialdehyde + H+ | cytosol | 1.13.11.2 | shv:AAT16_09320 or ntp:CRH09_07875 | -
rxn02969_c: rxn02969 | 4-Chlorocatechol + O2 -> 3-Chloro-cis,cis-muconate + 2 H+ | cytosol | 1.13.11.1 | ppu:PP_3713 or ppu:PP_3166 | -
rxn02807_c: 2,4-dichlorophenol,NADPH:oxygen oxidoreductase(6-hydroxylating) | 2,4-Dichlorophenol + NADPH + O2 + H+ -> 3,5-Dichlorocatechol + H2O + NADP | cytosol | 1.14.13.20 | ppuh:B479_25850 | -

Genes: thaa:CFI11_09475, shv:AAT16_09320, ntp:CRH09_07875, iod:EJO50_03545, nvn:NVIE_024180, srub:C2R22_03425, hyr:BSY239_2371, xba:C7S18_18470, llu:AKJ09_01258, ppu:PP_3713, ppu:PP_3166, hme:HFX_2390, dia:Dtpsy_1592, ppuh:B479_25850, ppu:PP_3715